Ergothioneine biosynthesis in Streptomyces sioyaensis

Class: Amino-acid biosynthesis. Proteins placed by automatic annotation (unreviewed entries).

Member: glutamate--cysteine ligase (EC 6.3.2.2). Genes: egtA (EST54_12825, A0A4Q1QYN7)
  L-cysteine + L-glutamate + ATP = gamma-L-glutamyl-L-cysteine + ADP + phosphate + H(+) [RHEA:13285]
Member: L-histidine N(alpha)-methyltransferase (EC 2.1.1.44). Genes: egtD (EST54_12840, A0A4Q1R4P1)
  L-histidine + 3 S-adenosyl-L-methionine = hercynine + 3 S-adenosyl-L-homocysteine + 3 H(+) [RHEA:38471]
Member: gamma-glutamyl hercynylcysteine S-oxide synthase (EC 1.14.99.50). Genes: egtB (EST54_12830, A0A4Q1QVE9)
  gamma-L-glutamyl-L-cysteine + hercynine + O2 = gamma-L-glutamyl-hercynylcysteine S-oxide + H2O [RHEA:42672]
Member: gamma-glutamyl hercynylcysteine S-oxide hydrolase (EC 3.5.1.118). Genes: egtC (EST54_12835, A0A4Q1R3U1)
  gamma-L-glutamyl-hercynylcysteine S-oxide + H2O = S-(hercyn-2-yl)-L-cysteine S-oxide + L-glutamate [RHEA:42684]
